Organism: Pseudolactococcus insecticola. Proteins placed by automatic annotation (unreviewed entries).

Sub-pathway: UMP from uracil
Step 1 of 1: uracil phosphoribosyltransferase (EC 2.4.2.9). Genes: upp (Hs20B_13270, A0A6A0B664)
  UMP + diphosphate = 5-phospho-alpha-D-ribose 1-diphosphate + uracil [RHEA:13017]

Sub-pathway: UMP from uridine
Step 1 of 1: uridine/cytidine kinase (EC 2.7.1.48). Genes: udk (Hs20B_01830, A0A6A0B506)
  cytidine + ATP = CMP + ADP + H(+) [RHEA:24674]
  uridine + ATP = UMP + ADP + H(+) [RHEA:16825]

Pathway: UMP biosynthesis via salvage pathway (pyrimidine metabolism) in Pseudolactococcus insecticola.
